EMBL GEMs Treponema pallidum subsp pallidum str Sea 81 4: Pentose phosphate pathway
Organism: Treponema pallidum subsp pallidum str Sea 81 4
12 reactions and 8 genes.
The model file names no subsystems; reactions are grouped by the subsystem or pathway that their identifiers have in BiGG, VMH, KEGG or MetaCyc, so a group may be only a fragment of its pathway.

reaction | equation | compartment | EC | gene rule | PMID
G6PDH2r: Glucose 6-phosphate dehydrogenase | D-Glucose 6-phosphate + NADP+ ⇌ 6-phospho-D-glucono-1,5-lactone + H+ + NADPH | cytosol | 1.1.1.49 | WP_010881927.1 | -
PGL: 6-phosphogluconolactonase | 6-phospho-D-glucono-1,5-lactone + H2O → 6-Phospho-D-gluconate + H+ | cytosol | 3.1.1.31 | WP_014342443.1 | -
EDD: 6-phosphogluconate dehydratase | 6-Phospho-D-gluconate → 2-Dehydro-3-deoxy-D-gluconate 6-phosphate + H2O | cytosol | 4.2.1.12 | - | -
EDA: 2-dehydro-3-deoxy-phosphogluconate aldolase | 2-Dehydro-3-deoxy-D-gluconate 6-phosphate → Glyceraldehyde 3-phosphate + Pyruvate | cytosol | 4.1.2.55 | WP_010882015.1 | -
TALA: Transaldolase | Glyceraldehyde 3-phosphate + Sedoheptulose 7-phosphate ⇌ D-Erythrose 4-phosphate + D-Fructose 6-phosphate | cytosol | 2.2.1.2 | - | -
TKT2: Transketolase | D-Erythrose 4-phosphate + D-Xylulose 5-phosphate ⇌ D-Fructose 6-phosphate + Glyceraldehyde 3-phosphate | cytosol | 2.2.1.1 | WP_014342805.1 | -
TKT1: Transketolase | Alpha-D-Ribose 5-phosphate + D-Xylulose 5-phosphate ⇌ Glyceraldehyde 3-phosphate + Sedoheptulose 7-phosphate | cytosol | 2.2.1.1 | WP_014342805.1 | -
GND: Phosphogluconate dehydrogenase | 6-Phospho-D-gluconate + NADP+ → CO2 + NADPH + D-Ribulose 5-phosphate | cytosol | 1.1.1.44 | WP_010881779.1 | -
RPE: Ribulose 5-phosphate 3-epimerase | D-Ribulose 5-phosphate ⇌ D-Xylulose 5-phosphate | cytosol | 5.1.3.1 | WP_010882388.1 | -
RPI: Ribose-5-phosphate isomerase | Alpha-D-Ribose 5-phosphate ⇌ D-Ribulose 5-phosphate | cytosol | 5.3.1.6 | WP_010882062.1 | -
G6PI: Glucose 6 phosphate isomerase | D-Glucose 6-phosphate ⇌ Beta D glucose 6 phosphate | cytosol | 5.3.1.9 | WP_010881924.1 | -
G6PBDH: Beta-D-Glucose-6-phosphate NADP+ 1-oxoreductase | NADP+ + Beta D glucose 6 phosphate → 6-phospho-D-glucono-1,5-lactone + H+ + NADPH | cytosol | 1.1.1.49 | WP_010881927.1 | -